Dimethylallyl diphosphate biosynthesis in Parvimonas micra

Class: Isoprenoid biosynthesis. Proteins placed by automatic annotation (unreviewed entries).

Sub-pathway: dimethylallyl diphosphate from (2E)-4-hydroxy-3-methylbutenyl diphosphate
Step 1 of 1: 4-hydroxy-3-methylbut-2-enyl diphosphate reductase (EC 1.17.7.4). Genes: ispH (NW74_04450, A0A0B4S1K1)
  isopentenyl diphosphate + 2 oxidized [2Fe-2S]-[ferredoxin] + H2O = (2E)-4-hydroxy-3-methylbut-2-enyl diphosphate + 2 reduced [2Fe-2S]-[ferredoxin] + 2 H(+) [RHEA:24488]
  dimethylallyl diphosphate + 2 oxidized [2Fe-2S]-[ferredoxin] + H2O = (2E)-4-hydroxy-3-methylbut-2-enyl diphosphate + 2 reduced [2Fe-2S]-[ferredoxin] + 2 H(+) [RHEA:24825]
